L-proline biosynthesis in Streptomyces globosus

Class: Amino-acid biosynthesis. Proteins placed by automatic annotation (unreviewed entries).

Sub-pathway: L-glutamate 5-semialdehyde from L-glutamate
Step 1 of 2: glutamate 5-kinase (EC 2.7.2.11). Genes: proB (C0216_25425, A0A344U634)
  L-glutamate + ATP = L-glutamyl 5-phosphate + ADP [RHEA:14877]
Step 2 of 2: glutamate-5-semialdehyde dehydrogenase (EC 1.2.1.41). Genes: proA (C0216_25415, A0A344U632)
  L-glutamate 5-semialdehyde + phosphate + NADP(+) = L-glutamyl 5-phosphate + NADPH + H(+) [RHEA:19541]

Sub-pathway: L-proline from L-glutamate 5-semialdehyde
Step 1 of 1: pyrroline-5-carboxylate reductase (EC 1.5.1.2). Genes: proC (C0216_02050, A0A344TUR2)
  L-proline + NADP(+) = (S)-1-pyrroline-5-carboxylate + NADPH + 2 H(+) [RHEA:14109]
  L-proline + NAD(+) = (S)-1-pyrroline-5-carboxylate + NADH + 2 H(+) [RHEA:14105]

Not placed at a step:
Other members. Genes: rocD (C0216_03465, A0A344TVF3)
